MapMan bin: Amino acid metabolism > shikimate group amino acid biosynthesis > phenylalanine and tyrosine > arogenate dehydrogenase *(ADH)
Species: Solanum tuberosum
Database: MapMan bin assignment (Mercator4 v7, UniTato)
Identifier: 4.5.2.3
Parent bin: Amino acid metabolism > shikimate group amino acid biosynthesis > phenylalanine and tyrosine

Genes assigned to this bin (5):
Soltu.DM.02G001390, Soltu.DM.06G010410, Soltu.DM.06G018240, Soltu.DM.07G002960, Soltu.DM.09G001000
